Caprolactam degradation - Novosphingobium ginsenosidimutans
KEGG pathway ngf00930
Organism: Novosphingobium ginsenosidimutans (Prokaryotes > Bacteria > Alphaproteobacteria > Novosphingobium)
The steps and any description are KEGG's general ones. This genome's genes are matched to them by orthology.
Class: Metabolism > Xenobiotics biodegradation and metabolism

Reactions:
  Adipyl-CoA => 5-Carboxy-2-pentenoyl-CoA. Adipyl-CoA + FAD <=> 5-Carboxy-2-pentenoyl-CoA + FADH2 (R06943, EC 1.3.99.-). Catalysed by acyl-CoA dehydrogenase: FRF71_05175.
  5-Carboxy-2-pentenoyl-CoA => (3S)-3-Hydroxyadipyl-CoA. 5-Carboxy-2-pentenoyl-CoA + H2O <=> (3S)-3-Hydroxyadipyl-CoA (R06942, EC 4.2.1.17). Catalysed by enoyl-CoA hydratase: FRF71_02005.
  Cyclohexyl isocyanide => N-Cyclohexylformamide. N-Cyclohexylformamide <=> Cyclohexyl isocyanide + H2O (R05771, EC 4.2.1.103). Catalysed by cyclohexyl-isocyanide hydratase: FRF71_02915.
